Organism: Pseudarthrobacter chlorophenolicus A6. Proteins placed by automatic annotation (unreviewed entries).

Sub-pathway: (4-hydroxyphenyl)pyruvate from prephenate (NAD(+) route)
Step 1 of 1: prephenate dehydrogenase (EC 1.3.1.12). Genes: Achl_1535 (B8HGG1)
  prephenate + NAD(+) = 3-(4-hydroxyphenyl)pyruvate + CO2 + NADH [RHEA:13869]

Pathway: L-tyrosine biosynthesis (amino-acid biosynthesis) in Pseudarthrobacter chlorophenolicus A6.
